A KEGG organism pathway
Organism: Paenilisteria newyorkensis (Prokaryotes > Bacteria > Bacilli > Paenilisteria)
Derived from the reference map by orthology, which does not show that the pathway is active here.

## Interactions and regulation (reference wiring, genes placed by orthology)
- Orthophosphate is linked to OTR81_02200 [phoR] (relation type not given).
- OTR81_02200 [phoR] activates OTR81_02205 [phoB1] by phosphorylation.
- Potassium cation activates kdpDN.
- Bacitracin/Ramoplanin A2/Vancomycin is linked to OTR81_09850 [liaS] (relation type not given).
- OTR81_09850 [liaS] activates OTR81_09855 [liaR] by phosphorylation.
- OTR81_09855 [liaR] induces expression of OTR81_09850 [liaS] and OTR81_09855 [liaR].
- Oxygen is linked to OTR81_14755 [resE] (relation type not given).
- OTR81_14755 [resE] activates OTR81_14760 [resD] by phosphorylation.
- OTR81_14760 [resD] induces expression of OTR81_15145 [COX15].
- walK activates yycF by phosphorylation.
- Oxygen is linked to OTR81_03575 [nreB] (relation type not given).
- OTR81_03575 [nreB] activates OTR81_03570 [nreC] by phosphorylation.
- OTR81_03570 [nreC] induces expression of OTR81_03580 [nreA], OTR81_03575 [nreB], OTR81_03570 [nreC] and narI.
- OTR81_16100 [saeS] activates OTR81_00010 [saeR] by phosphorylation.
- OTR81_10745 [braS] activates OTR81_10725 [braR] by phosphorylation.
- OTR81_10725 [braR] induces expression of OTR81_00660 [bceA]/OTR81_07255 [bceA]/OTR81_10715 [bceA] and OTR81_00665 [bceB]/OTR81_07250 [bceB]/OTR81_10720 [bceB].
- OTR81_14560 [yxdJ] induces expression of OTR81_14570 [yxdL] and OTR81_14575 [yxdM].
- OTR81_08655 [vanSB] activates OTR81_08660 [vanRB] by phosphorylation.
- OTR81_08660 [vanRB] induces expression of OTR81_14290 [vanY].
- OTR81_12910 [arlS] activates OTR81_12915 [arlR] by phosphorylation.
- OTR81_01965 [agrC] activates OTR81_01960 [agrA] by phosphorylation.
- OTR81_05880 [yesM] activates OTR81_05885 [yesN] by phosphorylation.

## Genes
- OTR81_02200: ATP-binding protein [K07636; EC 2.7.13.3]
- OTR81_02205: response regulator transcription factor [K07658]
- OTR81_02195: phosphate ABC transporter substrate-binding protein [K02040]
- OTR81_07125: trypsin-like peptidase domain-containing protein [K04771; EC 3.4.21.107]
- kdpDN (OTR81_15455): KdpD-like non-kinase potassium sensor [K07646; EC 2.7.13.3]
- kdpA (OTR81_15440): potassium-transporting ATPase subunit KdpA [K01546]
- kdpB (OTR81_15445): potassium-transporting ATPase subunit KdpB [K01547; EC 7.2.2.6]
- kdpC (OTR81_15450): potassium-transporting ATPase subunit KdpC [K01548]
- OTR81_14755: ATP-binding protein [K07651; EC 2.7.13.3]
- OTR81_14760: response regulator transcription factor [K07775]
- OTR81_15145: heme A synthase [K02259; EC 1.17.99.9]
- walK (OTR81_07105): cell wall metabolism sensor histidine kinase WalK [K07652; EC 2.7.13.3]
- yycF (OTR81_07100): response regulator YycF [K07668]
- dnaA (OTR81_05155): chromosomal replication initiator protein DnaA [K02313]
- OTR81_16100: HAMP domain-containing sensor histidine kinase [K10681; EC 2.7.13.3]
- OTR81_00010: response regulator transcription factor [K10682]
- OTR81_00660: ABC transporter ATP-binding protein [K11631]
- OTR81_07255: ABC transporter ATP-binding protein [K11631]
- OTR81_10715: ABC transporter ATP-binding protein [K11631]
- OTR81_00665: ABC transporter permease [K11632]
- OTR81_07250: ABC transporter permease [K11632]
- OTR81_10720: ABC transporter permease [K11632]
- OTR81_10745: sensor histidine kinase [K19081; EC 2.7.13.3]
- OTR81_10725: response regulator transcription factor [K19082]
- dltA (OTR81_09715): D-alanine--poly(phosphoribitol) ligase subunit DltA [K03367; EC 6.1.1.13]
- dltB (OTR81_09710): D-alanyl-lipoteichoic acid biosynthesis protein DltB [K03739]
- dltC (OTR81_09705): D-alanine--poly(phosphoribitol) ligase subunit DltC [K14188; EC 6.1.1.13]
- dltD (OTR81_09700): D-alanyl-lipoteichoic acid biosynthesis protein DltD [K03740]
- mprF (OTR81_11025): bifunctional lysylphosphatidylglycerol flippase/synthetase MprF [K14205; EC 2.3.2.3]
- OTR81_14560: response regulator transcription factor [K11634]
- OTR81_14570: ABC transporter ATP-binding protein [K11635]
- OTR81_14575: ABC transporter permease [K11636]
- OTR81_08655: HAMP domain-containing sensor histidine kinase [K18345; EC 2.7.13.3]
- OTR81_08660: response regulator transcription factor [K18344]
- OTR81_14290: M15 family metallopeptidase [K07260; EC 3.4.17.14]
- OTR81_12910: HAMP domain-containing histidine kinase [K18940; EC 2.7.13.3]
- OTR81_12915: response regulator transcription factor [K18941]
- OTR81_07370: ATP-binding cassette domain-containing protein [K20490]
- OTR81_14585: NAD-dependent malic enzyme [K00027; EC 1.1.1.38]
- OTR81_01970: accessory gene regulator B family protein [K07813]
- OTR81_01965: GHKL domain-containing protein [K07706; EC 2.7.13.3]
- OTR81_01960: LytTR family DNA-binding domain-containing protein [K07707]
- narI (OTR81_09960): respiratory nitrate reductase subunit gamma [K00374; EC 1.7.5.1, 1.7.99.-]
- OTR81_02275: response regulator transcription factor [K07692]
- OTR81_09850: sensor histidine kinase [K11617; EC 2.7.13.3]
- OTR81_09855: response regulator transcription factor [K11618]
- liaF (OTR81_09845): cell wall-active antibiotics response protein LiaF [K11622]
- OTR81_03575: sensor histidine kinase [K07683; EC 2.7.13.3]
- OTR81_03570: response regulator transcription factor [K07696]
- OTR81_03580: GAF domain-containing protein [K10851]
- glnA (OTR81_13410): type I glutamate--ammonia ligase [K01915; EC 6.3.1.2]
- rpoN (OTR81_01580): RNA polymerase factor sigma-54 [K03092]
- OTR81_05595: Crp/Fnr family transcriptional regulator [K10914]
- OTR81_05880: sensor histidine kinase [K07718; EC 2.7.13.3]
- OTR81_05885: response regulator transcription factor [K07720]
- OTR81_06365: cytochrome ubiquinol oxidase subunit I [K00425; EC 7.1.1.7]
- cydB (OTR81_06370): cytochrome d ubiquinol oxidase subunit II [K00426; EC 7.1.1.7]
- OTR81_15330: low molecular weight phosphotyrosine protein phosphatase [K25307; EC 3.1.3.48]
- wecB (OTR81_02390): UDP-N-acetylglucosamine 2-epimerase (non-hydrolyzing) [K01791; EC 5.1.3.14]
- OTR81_04185: nucleotide sugar dehydrogenase [K02472; EC 1.1.1.336]
- OTR81_05610: nucleotide sugar dehydrogenase [K02472; EC 1.1.1.336]
- OTR81_06550: nucleotide sugar dehydrogenase [K02472; EC 1.1.1.336]
- OTR81_06690: nucleotide sugar dehydrogenase [K02472; EC 1.1.1.336]
- OTR81_08895: nucleotide sugar dehydrogenase [K02472; EC 1.1.1.336]

Name of this pathway: Two-component system - Paenilisteria newyorkensis
KEGG pathway lnw02020
Class: Environmental Information Processing > Signal transduction
